Riboflavin metabolism - Nakamurella antarctica
KEGG pathway nak00740
Organism: Nakamurella antarctica (Prokaryotes > Bacteria > Actinomycetota > Nakamurella)
Derived from the reference map by orthology, which does not show that the pathway is active here.
Only part of this genome's gene assignments is listed here.
Class: Metabolism > Metabolism of cofactors and vitamins

Riboflavin biosynthesis, plants and bacteria, GTP => riboflavin/FMN/FAD (module M00125, partly present)
1. GTP => 2,5-Diamino-6-(5-phospho-D-ribosylamino)pyrimidin-4(3H)-one. GTP + 4 H2O <=> Formate + 2,5-Diamino-6-(5-phospho-D-ribosylamino)pyrimidin-4(3H)-one + 2 Orthophosphate (R00425, EC 3.5.4.25). Catalysed by 3,4-dihydroxy 2-butanone 4-phosphate synthase / GTP cyclohydrolase II: EH165_04660.
2. 2,5-Diamino-6-(5-phospho-D-ribosylamino)pyrimidin-4(3H)-one => 5-Amino-6-(5'-phosphoribosylamino)uracil. 2,5-Diamino-6-(5-phospho-D-ribosylamino)pyrimidin-4(3H)-one + H2O <=> 5-Amino-6-(5'-phosphoribosylamino)uracil + Ammonia (R03459, EC 3.5.4.26). Catalysed by diaminohydroxyphosphoribosylaminopyrimidine deaminase / 5-amino-6-(5-phosphoribosylamino)uracil reductase: ribD (EH165_02335).
3. 5-Amino-6-(5'-phosphoribosylamino)uracil => 5-Amino-6-(5'-phospho-D-ribitylamino)uracil. 5-Amino-6-(5'-phospho-D-ribitylamino)uracil + NADP+ <=> 5-Amino-6-(5'-phosphoribosylamino)uracil + NADPH + H+ (R03458, EC 1.1.1.193). Catalysed by diaminohydroxyphosphoribosylaminopyrimidine deaminase / 5-amino-6-(5-phosphoribosylamino)uracil reductase: ribD.
4. 5-Amino-6-(5'-phospho-D-ribitylamino)uracil => 5-Amino-6-(1-D-ribitylamino)uracil. Reaction R07280.
5. New starting compound: D-Ribulose 5-phosphate => L-3,4-Dihydroxybutan-2-one 4-phosphate. D-Ribulose 5-phosphate <=> L-3,4-Dihydroxybutan-2-one 4-phosphate + Formate (R07281, EC 4.1.99.12). Catalysed by 3,4-dihydroxy 2-butanone 4-phosphate synthase / GTP cyclohydrolase II: EH165_04660.
6. 5-Amino-6-(1-D-ribitylamino)uracil + L-3,4-Dihydroxybutan-2-one 4-phosphate => 6,7-Dimethyl-8-(D-ribityl)lumazine. 5-Amino-6-(1-D-ribitylamino)uracil + L-3,4-Dihydroxybutan-2-one 4-phosphate <=> 6,7-Dimethyl-8-(D-ribityl)lumazine + 2 H2O + Orthophosphate (R04457, EC 2.5.1.78). Catalysed by 6,7-dimethyl-8-ribityllumazine synthase: EH165_04665.
7. 6,7-Dimethyl-8-(D-ribityl)lumazine => Riboflavin. 2 6,7-Dimethyl-8-(D-ribityl)lumazine <=> Riboflavin + 5-Amino-6-(1-D-ribitylamino)uracil (R00066, EC 2.5.1.9). Catalysed by riboflavin synthase: EH165_04655.
8. Riboflavin => FMN. ATP + Riboflavin <=> ADP + FMN (R00549, EC 2.7.1.26). Catalysed by riboflavin kinase / FMN adenylyltransferase: EH165_07970.
9. FMN => FAD. ATP + FMN <=> Diphosphate + FAD (R00161, EC 2.7.7.2). Catalysed by riboflavin kinase / FMN adenylyltransferase: EH165_07970.

Further reactions
Dimethylallyl diphosphate => Dimethylallyl phosphate. Dimethylallyl diphosphate + H2O <=> Dimethylallyl phosphate + Orthophosphate (R12896, EC 3.6.1.-). Catalysed by ADP-ribose diphosphatase: EH165_05115.
